Carbohydrate-active enzymes of one genome, by CAZy family (locus or protein name [GenBank protein]).
Glycoside Hydrolases (GH) in 12 proteins; GlycosylTransferases (GT) in 20 proteins; Carbohydrate Esterases (CE) in 1 proteins; Carbohydrate-Binding Modules (CBM) in 4 proteins

GH1
  RES6_003440 (LacG) [UCI03158.1]
GH13
  RES6_006395 [UCI01182.1]
  RES6_010940 (TreC) [UCI02019.1]
GH25
  RES6_011230 [UCI02072.1]
GH32
  RES6_004165 [UCI02852.1]
GH73
  RES6_008465 [UCI01576.1]
  RES6_005155 [UCI03006.1]
  RES6_002990 [UCI02644.1]
  RES6_001180 [UCI02311.1]
GH170
  RES6_002950 [UCI02638.1]
GHnc
  RES6_002440 [UCI02541.1]
  RES6_003905 [UCI02810.1]
GT2
  RES6_009925 [UCI01853.1]
  RES6_000280 [UCI02150.1]
  RES6_009900 [UCI01848.1]
  RES6_009610 [UCI01791.1]
GT4
  RES6_001075 (GtfA) [UCI02292.1]
  RES6_001380 [UCI02348.1]
  RES6_001815 [UCI02425.1]
  RES6_006605 (BshA) [UCI01223.1]
  RES6_009905 [UCI01849.1]
  RES6_002710 [UCI02590.1]
  RES6_001385 (fragment) [UCI02349.1]
GT8
  RES6_001080 (GtfB) [UCI02293.1]
GT26
  RES6_009945 [UCI01856.1]
GT28
  RES6_006790 [UCI01258.1]
  RES6_008605 [UCI01602.1]
GT51
  RES6_004660 (SgtB) [UCI02947.1]
  RES6_006645 [UCI01231.1]
  RES6_005355 [UCI03170.1]
GT119
  RES6_008155 [UCI01514.1]
  RES6_003960 [UCI02820.1]
CE9
  RES6_000810 (NagA) [UCI02242.1]
CBM50
  RES6_006505 (EbpS) [UCI03178.1]
  RES6_009360 [UCI03194.1]
CBM50+CBM50
  RES6_009800 [UCI01828.1]
CBM50+CBM50+CBM50
  RES6_010995 [UCI02029.1]

This is Staphylococcus haemolyticus SE3.8.